One subsystem of Path2Models BMID000000140908, a genome-scale metabolic model of Vibrio sp. EJY3: 33 reactions and 46 genes.
The model assigns no subsystems; reactions are grouped by the KEGG pathway of their KEGG reaction, so a group may be only a fragment of its pathway. Arrows are two-way because the pipeline did not curate directions.

1. protoheme IX farnesyltransferase, EC 2.5.1.-
   H2O + heme b + Farnesyl diphosphate <-> diphosphate(3-) + ferroheme o  (intracellular)
   Genes: VEJY3_20561 or VEJY3_21926 or MetaCyc_GJV8_4181_MONOMER or MetaCyc_GJV8_4451_MONOMER
   KEGG R07411

2. R07412
   ferroheme o <-> heme a  (intracellular)
   Genes: VEJY3_21931
   KEGG R07412

3. L-glutamate:tRNA(Glu) ligase (AMP-forming), EC 6.1.1.17, 6.1.1.24
   ATP + L-glutamate + tRNA(Glu) <-> diphosphate(3-) + AMP + L-glutamyl-tRNA(Glu)  (intracellular)
   Genes: VEJY3_03490 or MetaCyc_GJV8_736_MONOMER
   KEGG R05578

4. L-glutamate-semialdehyde: NADP+ oxidoreductase(L-glutamyl-tRNA(Glu)-forming), EC 1.2.1.70
   H(+) + NADPH + L-glutamyl-tRNA(Glu) <-> (S)-4-amino-5-oxopentanoic acid zwitterion + NADP(+) + tRNA(Glu)  (intracellular)
   Genes: VEJY3_03410 or MetaCyc_GJV8_719_MONOMER
   KEGG R04109

5. (S)-4-Amino-5-oxopentanoate 4,5-aminomutase, EC 5.4.3.8
   5-aminolevulinate <-> (S)-4-amino-5-oxopentanoic acid zwitterion  (intracellular)
   Genes: VEJY3_12790 or MetaCyc_GJV8_2598_MONOMER
   KEGG R02272

6. R05222, EC 2.7.7.62
   H(+) + GTP + adenosylcobinamide phosphate(1-) <-> diphosphate(3-) + adenosylcobinamide-GDP  (intracellular)
   Genes: VEJY3_06350 or MetaCyc_GJV8_1314_MONOMER
   KEGG R05222

7. R05223, EC 2.7.8.26
   H(+) + GMP(3-) + adenosylcobalamin <-> adenosylcobinamide-GDP + alpha-ribazole  (intracellular)
   Genes: VEJY3_06345 or MetaCyc_GJV8_1313_MONOMER
   KEGG R05223

8. R04594, EC 3.1.3.73
   alpha-ribazole + phosphate <-> alpha-ribazole 5'-phosphate(2-) + H2O  (intracellular)
   Genes: MetaCyc_GJV8_1315_MONOMER
   KEGG R04594

9. Nicotinate-nucleotide:dimethylbenzimidazole phospho-D-ribosyltransferase, EC 2.4.2.21
   H(+) + alpha-ribazole 5'-phosphate(2-) + nicotinate <-> 5,6-dimethylbenzimidazole + nicotinate beta-D-ribonucleotide  (intracellular)
   Genes: VEJY3_06340 or MetaCyc_GJV8_1312_MONOMER
   KEGG R04148

10. protoheme ferro-lyase (protoporphyrin-forming), EC 4.99.1.1
   2 H(+) + heme b <-> Fe(2+) + Protoporphyrin  (intracellular)
   Genes: VEJY3_03740 or MetaCyc_GJV8_787_MONOMER
   KEGG R00310

11. Fe(II):oxygen oxidoreductase, EC 1.16.3.1
   4 H(+) + 4 Fe(2+) + dioxygen <-> 4 Fe(3+) + 2 H2O  (intracellular)
   Genes: VEJY3_00305
   KEGG R00078

12. S-Adenosyl-L-methionine:uroporphyrin-III C-methyltransferase, EC 4.99.1.4
   H(+) + 2 H(+) + siroheme <-> Fe(2+) + sirohydrochlorin  (intracellular)
   Genes: VEJY3_07680
   KEGG R02864

13. S-Adenosyl-L-methionine:uroporphyrin-III C-methyltransferase, EC 1.3.1.76, 2.1.1.107
   H(+) + NADH(2-) + sirohydrochlorin <-> NAD(+) + dihydrosirohydrochlorin  (intracellular)
   Genes: VEJY3_07680
   KEGG R03947

14. S-adenosyl-L-methionine:uroporphyrin-III C-methyltransferase, EC 2.1.1.107
   H(+) + 2 S-adenosyl-L-homocysteine + dihydrosirohydrochlorin <-> 2 S-adenosyl-L-methionine + uroporphyrinogen III(8-)  (intracellular)
   Genes: VEJY3_01450 or VEJY3_15085 or VEJY3_18686 or VEJY3_19576
   KEGG R03194

15. coproporphyrinogen-III:S-adenosyl-L-methionine oxidoreductase(decarboxylating), EC 1.3.99.22
   2 CO(2) + 2 5'-deoxyadenosine + protoporphyrinogen(2-) + 2 L-methionine zwitterion <-> 2 S-adenosyl-L-methionine + coproporphyrinogen III(4-)  (intracellular)
   Genes: VEJY3_00520 or VEJY3_15280 or MetaCyc_GJV8_116_MONOMER or MetaCyc_GJV8_3167_MONOMER
   KEGG R06895

16. Coproporphyrinogen:oxygen oxidoreductase(decarboxylating), EC 1.3.3.3
   2 H(+) + dioxygen + coproporphyrinogen III(4-) <-> 2 CO(2) + 2 H2O + protoporphyrinogen(2-)  (intracellular)
   Genes: VEJY3_15280 or VEJY3_00520 or MetaCyc_GJV8_116_MONOMER or MetaCyc_GJV8_3167_MONOMER
   KEGG R03220

17. Uroporphyrinogen-III carboxy-lyase, EC 4.1.1.37
   4 H(+) + uroporphyrinogen III(8-) <-> 4 CO(2) + coproporphyrinogen III(4-)  (intracellular)
   Genes: VEJY3_14745 or MetaCyc_GJV8_3038_MONOMER
   KEGG R03197

18. Uroporphyrinogen I carboxy-lyase, EC 4.1.1.37
   4 H(+) + uroporphyrinogen I <-> 4 CO(2) + coproporphyrinogen I  (intracellular)
   Genes: VEJY3_14745 or MetaCyc_GJV8_3038_MONOMER
   KEGG R04972

19. protoporphyrinogen IX:menaquinone oxidoreductase, EC 1.3.5.3
   Protoporphyrin + 3 Menaquinol <-> protoporphyrinogen(2-) + 3 Menaquinone  (intracellular)
   Genes: VEJY3_00155
   KEGG R09489

20. protoporphyrinogen-IX:oxygen oxidoreductase, EC 1.3.3.4
   3 hydrogen peroxide + Protoporphyrin <-> protoporphyrinogen(2-) + 3 dioxygen  (intracellular)
   Genes: VEJY3_00155 or MetaCyc_GJV8_32_MONOMER
   KEGG R03222

21. Hydroxymethylbilane hydro-lyase(cyclizing), EC 4.2.1.75
   H2O + uroporphyrinogen III(8-) <-> preuroporphyrinogen(8-)  (intracellular)
   Genes: VEJY3_15080
   KEGG R03165

22. porphobilinogen:(4-[2-carboxyethyl]-3-[carboxymethyl]pyrrol-2-yl)methyltransferase (hydrolysing), EC 2.5.1.61, 4.2.1.24, 4.3.1.8
   H2O + 4 porphobilinogen(1-) <-> 4 NH4(+) + preuroporphyrinogen(8-)  (intracellular)
   Genes: VEJY3_15075
   KEGG R00084

23. NADH:cob(III)alamine oxidoreductase, EC 1.16.1.3
   H(+) + 2 H2O + NAD(+) + 2 cob(II)alamin <-> 2 H(+) + NADH(2-) + 2 hydroxocobalamin  (intracellular)
   Genes: VEJY3_15100
   KEGG R00097

24. 5-aminolevulinate hydro-lyase (adding 5-aminolevulinate and cyclizing; porphobilinogen-forming), EC 4.2.1.24
   H(+) + 2 H2O + porphobilinogen(1-) <-> 2 5-aminolevulinate  (intracellular)
   Genes: VEJY3_00475 or MetaCyc_GJV8_107_MONOMER
   KEGG R00036

25. ATP:cob(I)yrinic acid-a,c-diamide Cobeta-adenosyltransferase, EC 2.5.1.17
   H(+) + ATP + Cob(I)yrinate a,c diamide <-> adenosylcob(III)yrinate a,c-diamide + triphosphate(4-)  (intracellular)
   Genes: VEJY3_10740
   KEGG R05220

26. R05225, EC 6.3.5.10
   4 H(+) + 4 ADP + adenosylcobyrate + 4 L-glutamate + 4 phosphate <-> adenosylcob(III)yrinate a,c-diamide + 4 H2O + 4 ATP + 4 L-glutamine zwitterion  (intracellular)
   Genes: VEJY3_19731 or MetaCyc_GJV8_4017_MONOMER
   KEGG R05225

27. ATP:cobinamide Cobeta-adenosyltransferase, EC 2.5.1.17
   H(+) + cob(I)inamide + ATP <-> triphosphate(4-) + adenosylcobinamide  (intracellular)
   Genes: VEJY3_10740 or MetaCyc_GJV8_3552_MONOMER
   KEGG R07268

28. R05221, EC 2.7.1.156
   H(+) + ADP + adenosylcobinamide phosphate(1-) <-> ATP + adenosylcobinamide  (intracellular)
   Genes: VEJY3_06350
   KEGG R05221

29. R06558, EC 2.7.1.156
   H(+) + GTP + adenosylcobinamide <-> H(+) + GDP(2-) + adenosylcobinamide phosphate(1-)  (intracellular)
   Genes: VEJY3_06350
   KEGG R06558

30. adenosylcobyric acid:(R)-1-aminopropan-2-yl phosphate ligase, EC 6.3.1.10
   H(+) + ADP + adenosylcobinamide phosphate(1-) + phosphate <-> (R)-1-ammoniopropan-2-yl phosphate(1-) + ATP + adenosylcobyrate  (intracellular)
   Genes: VEJY3_02160 or MetaCyc_GJV8_444_MONOMER
   KEGG R06529

31. adenosylcobyric acid:(R)-1-aminopropan-2-ol ligase (ADP-forming), EC 6.3.1.10
   H(+) + adenosylcobinamide + ADP + phosphate <-> (2R)-2-hydroxypropylammonium + ATP + adenosylcobyrate  (intracellular)
   Genes: VEJY3_02160
   KEGG R07302

32. adenosylcobinamide amidohydrolase, EC 3.5.1.90
   H2O + adenosylcobinamide <-> (2R)-2-hydroxypropylammonium + adenosylcobyrate  (intracellular)
   Genes: VEJY3_02160
   KEGG R05226

33. ATP:cob(I)alamin Co-beta-adenosyltransferase, EC 2.5.1.17
   H(+) + ATP + cob(I)alamin <-> triphosphate(4-) + adenosylcobalamin  (intracellular)
   Genes: MetaCyc_GJV8_3552_MONOMER or MetaCyc_GJV8_2187_MONOMER
   KEGG R01492

Genes: VEJY3_00520, VEJY3_15280, MetaCyc_GJV8_116_MONOMER, MetaCyc_GJV8_3167_MONOMER, VEJY3_15100, VEJY3_20561, VEJY3_21926, MetaCyc_GJV8_4181_MONOMER, MetaCyc_GJV8_4451_MONOMER, VEJY3_03740, MetaCyc_GJV8_787_MONOMER, VEJY3_00305, VEJY3_14745, MetaCyc_GJV8_3038_MONOMER, VEJY3_15080, VEJY3_01450, VEJY3_15085, VEJY3_18686, VEJY3_19576, VEJY3_15075, VEJY3_00475, MetaCyc_GJV8_107_MONOMER, VEJY3_12790, MetaCyc_GJV8_2598_MONOMER, VEJY3_03410, MetaCyc_GJV8_719_MONOMER, VEJY3_03490, MetaCyc_GJV8_736_MONOMER, VEJY3_07680, VEJY3_10740, VEJY3_19731, MetaCyc_GJV8_4017_MONOMER, MetaCyc_GJV8_3552_MONOMER, VEJY3_06350, MetaCyc_GJV8_1314_MONOMER, VEJY3_06345, MetaCyc_GJV8_1313_MONOMER, VEJY3_06340, MetaCyc_GJV8_1312_MONOMER, VEJY3_21931, VEJY3_02160, MetaCyc_GJV8_444_MONOMER, VEJY3_00155, MetaCyc_GJV8_32_MONOMER, MetaCyc_GJV8_1315_MONOMER, MetaCyc_GJV8_2187_MONOMER

Subsystem: Porphyrin and chlorophyll metabolism